Path2Models BMID000000141028: Glyoxylate and dicarboxylate metabolism
Organism: Arthroderma benhamiae (strain ATCC MYA-4681 / CBS 112371)
18 reactions and 27 genes.
The model assigns no subsystems; reactions are grouped by the KEGG pathway of their KEGG reaction, so a group may be only a fragment of its pathway. Arrows are two-way because the pipeline did not curate directions.

reaction | equation | compartment | EC | gene rule | PMID
isocitrate hydro-lyase (cis-aconitate-forming) | H2O + cis-aconitate(3-) <-> isocitrate(3-) | intracellular | 4.2.1.3 | ARB_00016 or ARB_07441 | -
isocitrate glyoxylate-lyase (succinate-forming) | isocitrate(3-) <-> succinate(2-) + glyoxylate | intracellular | 4.1.3.1 | ARB_07627 or ARB_07814 | -
L-Serine:glyoxylate aminotransferase | L-serine + glyoxylate <-> glycine + 3-hydroxypyruvate | intracellular | 2.6.1.45 | ARB_08028 or ARB_01165 or ARB_07697 | -
5,10-Methylenetetrahydrofolate:glycine hydroxymethyltransferase | (6R)-5,10-methylenetetrahydrofolate + H2O + glycine <-> L-serine + (6S)-5,6,7,8-tetrahydrofolate | intracellular | 2.1.2.1 | ARB_01165 or ARB_07697 or ARB_02836 | -
glycine synthase | glycine + (6S)-5,6,7,8-tetrahydrofolate + NAD(+) <-> NADH(2-) + CO(2) + NH4(+) + (6R)-5,10-methylenetetrahydrofolate | intracellular | 1.4.4.2, 1.8.1.4, 2.1.2.10 | ARB_03127 or ARB_02836 | -
Formate:NAD+ oxidoreductase | formate + NAD(+) <-> NADH(2-) + CO(2) | intracellular | 1.2.1.2 | ARB_04112 | -
(S)-malate:NAD+ oxidoreductase | H(+) + NADH(2-) + oxaloacetate <-> NAD(+) + (S)-malate | intracellular | 1.1.1.299, 1.1.1.37, 1.1.1.38 | ARB_00653 or ARB_04281 | -
acetyl-CoA:glyoxylate C-acetyltransferase (thioester-hydrolysing, carboxymethyl-forming) | H2O + acetyl-CoA(4-) + glyoxylate <-> H(+) + CoA + (S)-malate | intracellular | 2.3.3.9, 4.1.3.2 | ARB_07638 | -
L-Glutamate:ammonia ligase (ADP-forming) | H(+) + L-glutamine zwitterion + ADP + phosphate <-> NH4(+) + ATP + L-glutamate | intracellular | 6.3.1.2 | ARB_07657 or ARB_07766 | -
Glycine:2-oxoglutarate aminotransferase | 2-oxoglutarate + glycine <-> glyoxylate + L-glutamate | intracellular | 2.6.1.4, 2.6.1.44 | ARB_08028 | -
Formamide amidohydrolase | formamide + H2O <-> NH4(+) + formate | intracellular | 3.5.1.49 | ARB_02514 | -
citrate hydro-lyase (cis-aconitate-forming) | H2O + cis-aconitate(3-) <-> citrate | intracellular | 4.2.1.3, 4.2.1.4 | ARB_00016 or ARB_07441 | -
acetyl-CoA:oxaloacetate C-acetyltransferase (thioester-hydrolysing) | H2O + acetyl-CoA(4-) + oxaloacetate <-> H(+) + CoA + citrate | intracellular | 2.3.3.1, 2.3.3.3, 4.1.3.7 | ARB_07076 or ARB_07628 or ARB_02743 | -
Acetyl-CoA:acetyl-CoA C-acetyltransferase | CoA + acetoacetyl-CoA(4-) <-> 2 acetyl-CoA(4-) | intracellular | 2.3.1.16, 2.3.1.9 | ARB_01557 or ARB_06392 | -
ATP:(R)-glycerate 3-phosphotransferase | H(+) + 3-phospho-D-glycerate + ADP <-> D-glycerate + ATP | intracellular | 2.7.1.31 | ARB_05824 | -
2-Phosphoglycolate phosphohydrolase | H2O + 2-phosphonatoglycolate(3-) <-> glycolate + phosphate | intracellular | 3.1.3.18 | ARB_05816 | -
D-Ribulose 1,5-bisphosphate oxygenase | 2 H(+) + 3-phospho-D-glycerate + 2-phosphonatoglycolate(3-) <-> D-ribulose 1,5-bisphosphate(4-) + dioxygen | intracellular | 4.1.1.-, 4.1.1.39 | ARB_04193 | -
hydrogen-peroxide:hydrogen-peroxide oxidoreductase | 2 H2O + dioxygen <-> 2 hydrogen peroxide | intracellular | 1.11.1.21, 1.11.1.6 | ARB_04645 or ARB_06515 or ARB_07609 | -